Organism: Homo sapiens

Components:
MVD (Diphosphomevalonate decarboxylase, UniProt P53602)
SOX4 (Transcription factor SOX-4, UniProt Q06945)
CCDC15 (Coiled-coil domain-containing protein 15, UniProt Q0P6D6)
GTF2IRD2B (General transcription factor II-I repeat domain-containing protein 2B, UniProt Q6EKJ0)
GTF2IRD2 (General transcription factor II-I repeat domain-containing protein 2A, UniProt Q86UP8)
PHPT1 (14 kDa phosphohistidine phosphatase, UniProt Q9NRX4)

hu.MAP: huMAP3_14843.1
Evidence: machine learning method evidence used in automatic assertion (ECO:0008004)

Complex: Predicted complex CCDC15-GTF2IRD2-GTF2IRD2B-MVD and others
Complex Portal accession: CPX-12272